Solute transport > carrier-mediated transport > DMT superfamily > solute transporter (NIPA)
Zostera marina, MapMan bin assignment (PLAZA 5.0)

Identifier: 24.2.1.4
Parent bin: Solute transport > carrier-mediated transport > DMT superfamily

Genes assigned to this bin (7):
- Zosma02g12900
- Zosma04g15990
- Zosma05g02210
- Zosma05g08630
- Zosma05g11000
- Zosma05g11380
- Zosma05g12890
